Phosphatidylethanolamine biosynthesis in Oryza glaberrima

Class: Phospholipid metabolism. Proteins placed by automatic annotation (unreviewed entries).

Sub-pathway: phosphatidylethanolamine from CDP-diacylglycerol
Step 1 of 2: CDP-diacylglycerol--serine O-phosphatidyltransferase (EC 2.7.8.8). Genes: ORGLA01G0010900 (I1NJR9), LOC127773095 (I1NQQ2), LOC127772534 (I1PXR9)
  a CDP-1,2-diacyl-sn-glycerol + L-serine = a 1,2-diacyl-sn-glycero-3-phospho-L-serine + CMP + H(+) [RHEA:16913]
Step 2 of 2: phosphatidylserine decarboxylase (EC 4.1.1.65). Genes: LOC127767114 (I1P6L1), PSD2 (I1PIH4)
  a 1,2-diacyl-sn-glycero-3-phospho-L-serine + H(+) = a 1,2-diacyl-sn-glycero-3-phosphoethanolamine + CO2 [RHEA:20828]

Sub-pathway: phosphatidylethanolamine from ethanolamine
Step 2 of 3: ethanolamine-phosphate cytidylyltransferase (EC 2.7.7.14). Genes: LOC127755263 (I1QX88), ORGLA12G0009900 (I1R3J3)
  phosphoethanolamine + CTP + H(+) = CDP-ethanolamine + diphosphate [RHEA:24592]

Not placed at a step:
Other members. Genes: LOC127781732 (I1QGM0), LOC127786447 (I1QU21)
